Nitrogen metabolism - Luteimonas granuli
KEGG pathway lug00910
Organism: Luteimonas granuli (Prokaryotes > Bacteria > other Gammaproteobacteria > Luteimonas)
Derived from the reference map by orthology, which does not show that the pathway is active here.
Only part of this genome's gene assignments is listed here.
Class: Metabolism > Energy metabolism

[Denitrification, nitrate => nitrogen (module M00529, complete in this genome)]
1. Nitrate <=> Nitrite. Nitrite + Acceptor + H2O <=> Nitrate + Reduced acceptor (R00798, EC 1.7.99.-). Catalysed by nitrate reductase (cytochrome): napA (FPZ22_10075).
- Alternative to step 1: Nitrate => Nitrite. 2 Ferrocytochrome + Nitrate <=> 2 Ferricytochrome + Nitrite + H2O (R03071, EC 1.9.6.1). Catalysed by nitrate reductase (cytochrome): napA.
2. Nitrite => Nitric oxide. Nitric oxide + H2O + Ferricytochrome c <=> Nitrite + Ferrocytochrome c + H+ (R00783, EC 1.7.2.1). Catalysed by nitrite reductase (NO-forming): nirK (FPZ22_03210); nitrite reductase (NO-forming) / hydroxylamine reductase: FPZ22_07680. Alternatively: Nitric oxide + H2O + Oxidized azurin <=> Nitrite + Reduced azurin + H+ (R00785, EC 1.7.2.1). Catalysed by nitrite reductase (NO-forming): nirK; nitrite reductase (NO-forming) / hydroxylamine reductase: FPZ22_07680.
3. Nitric oxide => Nitrous oxide. 2 Nitric oxide + 2 Ferrocytochrome c + 2 H+ <=> Nitrous oxide + 2 Ferricytochrome c + H2O (R00294, EC 1.7.2.5). Catalysed by nitric oxide reductase subunit C: FPZ22_05625.
4. Nitrous oxide => Nitrogen. Nitrogen + 2 Ferricytochrome c + H2O <=> Nitrous oxide + 2 Ferrocytochrome c + 2 H+ (R02804, EC 1.7.2.4). Catalysed by nitrous-oxide reductase: nosZ (FPZ22_06360).

[Further reactions]
- Ammonia => L-Glutamine. ATP + L-Glutamate + Ammonia <=> ADP + Orthophosphate + L-Glutamine (R00253, EC 6.3.1.2). Catalysed by glutamine synthetase: glnA (FPZ22_06925).
- Hydroxylamine => Ammonia. Ammonia + NAD+ + H2O <=> Hydroxylamine + NADH + H+ (R00143, EC 1.7.99.1). Catalysed by nitrite reductase (NO-forming) / hydroxylamine reductase: FPZ22_07680.

[Modules complete in this genome]
- Denitrification, nitrate => nitrogen (M00529)
